Reactions with no subsystem in Alicyclobacillus ferrooxydans TC 34
Subsystem of EMBL GEMs Alicyclobacillus ferrooxydans TC 34, a genome-scale metabolic model of Alicyclobacillus ferrooxydans TC 34. It holds 29 reactions and 21 genes.

1. Alcohol dehydrogenase (propanol), EC 1.1.1.202
   NAD+ + 1-Propanol <-> H+ + NADH + Propanal  (cytosol)
   Genes: WP_054970762.1 or WP_083486017.1

2. Cysteine transaminase irreversible, EC 2.6.1.3
   L-Glutamate + Mercaptopyruvate -> 2-Oxoglutarate + L-Cysteine  (cytosol)
   Genes: WP_054969807.1

3. Cysteine lyase (nadph)
   L-Cysteine + H+ + NADPH -> L-Alanine + Hydrogen sulfide + NADP+  (cytosol)
   Genes: WP_054968669.1

4. Biomass reaction
   0.000215957 10-Formyltetrahydrofolate + 0.497466 L-Alanine + 0.000215957 S-Adenosyl-L-methionine + 0.286451 L-Arginine + 0.233442 L-Asparagine + 0.233442 L-Aspartate + 52.4155 ATP + 0.00504062 Calcium + 0.00504062 Chloride + 0.000557809 CoA + 9.68419e-05 Co2+ + 0.129292 CTP + 0.000686609 Cu2+ + 0.0886878 L-Cysteine + 0.0253397 DATP + 0.0261638 DCTP + 0.0261638 DGTP + 0.0253397 DTTP + 0.000215957 FAD + 0.00650293 Fe2+ + 0.00756142 Fe3+ + 0.254849 L-Glutamine + 0.254849 L-Glutamate + 0.59329 Glycine + 0.208303 GTP + 47.0666 H2O + 0.0917461 L-Histidine + 0.281354 L-Isoleucine + 0.189029 Potassium + 0.436303 L-Leucine + 0.332324 L-Lysine + 0.148832 L-Methionine + 0.00840103 Magnesium + 0.000215957 5,10-Methylenetetrahydrofolate + 0.000669178 Mn2+ + 9.68419e-05 Menaquinol 8 + 0.00177318 NAD+ + 0.000432883 NADP+ + 0.179414 L-Phenylalanine + 0.214074 L-Proline + 0.000215957 Pyridoxal 5'-phosphate + 0.000215957 Riboflavin + 0.208977 L-Serine + 0.004201 Sulfate + 0.000215957 5,6,7,8-Tetrahydrofolate + 0.000215957 Thiamine diphosphate + 0.245675 L-Threonine + 0.0550478 L-Tryptophan + 0.133541 L-Tyrosine + 0.0968419 Undecaprenyl-diphospho-N-acetylmuramoyl-(N-acetylglucosamine)-L-ala-D-glu-meso-2,6-diaminopimeloyl-D-ala-D-ala + 0.139553 UTP + 0.409798 L-Valine + 0.000330231 Zinc -> 52.2462 ADP + 52.2462 H+ + 52.242 Phosphate + 0.749462 Diphosphate  (cytosol)

5. SCYSSL
   2 Reduced glutathione + S-Sulfo-L-cysteine <-> L-Cysteine + Oxidized glutathione + H+ + Sulfite  (cytosol)

6. O succinylhomoserine lyase  L cysteine
   L-Cysteine + O-Succinyl-L-homoserine -> H+ + Succinate + L Cystathionine  (cytosol)
   Genes: WP_054970066.1

7. Cystathionine g lyase
   H2O + L Cystathionine -> 2-Oxobutanoate + L-Cysteine + Ammonium  (cytosol)
   Genes: WP_054970066.1

8. Cystathionine b lyase
   H2O + L Cystathionine -> L-Homocysteine + Ammonium + Pyruvate  (cytosol)
   Genes: WP_054970066.1

9. Pyruvate synthase
   CoA + Pyruvate + Ferredoxin (oxidized form 4:2) <-> Acetyl-CoA + CO2 + H+ + Ferredoxin (reduced form 4:2)  (cytosol)
   Genes: WP_054967607.1

10. Hydroxymethylglutaryl CoA synthase (ir), EC 2.3.3.10
   Acetoacetyl-CoA + Acetyl-CoA + H2O -> CoA + H+ + Hydroxymethylglutaryl CoA  (cytosol)

11. 3 hydroxyacyl CoA dehydratase  3 hydroxydodecanoyl CoA
   (S)-3-Hydroxydodecanoyl-CoA <-> H2O + Trans Dodec 2 enoyl CoA  (cytosol)
   Genes: WP_054967741.1 or WP_054970111.1

12. NAD(P)H-flavin oxidoreductase, EC 1.5.1.39
   Reduced FMN + NADP+ -> FMN + H+ + NADPH  (cytosol)
   Genes: WP_054970042.1

13. Glutathione peroxidase
   Oxidized glutathione + 2 H2O <-> 2 Reduced glutathione + Hydrogen peroxide  (extracellular space)
   Genes: WP_054968321.1

14. 3 hydroxyacyl CoA dehydrogenase  acetoacetyl CoA
   Acetoacetyl-CoA + H+ + NADH <-> NAD+ + S 3 Hydroxybutyryl CoA  (cytosol)
   Genes: WP_054970110.1 or WP_083486205.1

15. 3 hydroxyacyl CoA dehydratase  3 hydroxybutanoyl CoA
   S 3 Hydroxybutyryl CoA <-> Crotonoyl-CoA + H2O  (cytosol)
   Genes: WP_054967741.1 or WP_054970111.1

16. IMP cyclohydrolase, EC 3.5.4.10
   5-Formamido-1-(5-phospho-D-ribosyl)imidazole-4-carboxamide -> H2O + IMP  (cytosol)
   Genes: WP_054967981.1

17. Acetohydroxy acid isomeroreductase, EC 1.1.1.86
   (S)-2-Acetolactate + H+ + NADPH -> (R)-2,3-Dihydroxy-3-methylbutanoate + NADP+  (cytosol)
   Genes: WP_054967369.1

18. 3-ketoacyl-CoA thiolase, EC 2.3.1.9
   3-Oxohexanoyl-CoA + CoA -> Acetyl-CoA + Butanoyl-CoA  (cytosol)
   Genes: WP_054968159.1

19. 3-ketoacyl-CoA thiolase, EC 2.3.1.9
   3-Oxooctanoyl-CoA + CoA -> Acetyl-CoA + Hexanoyl-CoA (n-C6:0CoA)  (cytosol)
   Genes: WP_054968159.1

20. 3-ketoacyl-CoA thiolase, EC 2.3.1.9
   3-Oxodecanoyl-CoA + CoA -> Acetyl-CoA + Octanoyl-CoA (n-C8:0CoA)  (cytosol)
   Genes: WP_054968159.1

21. 3-ketoacyl-CoA thiolase, EC 2.3.1.9
   3-Oxododecanoyl-CoA + CoA -> Acetyl-CoA + Decanoyl-CoA (n-C10:0CoA)  (cytosol)
   Genes: WP_054968159.1

22. 3-ketoacyl-CoA thiolase, EC 2.3.1.9
   3-Oxotetradecanoyl-CoA + CoA -> Acetyl-CoA + Dodecanoyl-CoA (n-C12:0CoA)  (cytosol)
   Genes: WP_054968159.1

23. 3-ketoacyl-CoA thiolase, EC 2.3.1.9
   3-Oxohexadecanoyl-CoA + CoA -> Acetyl-CoA + Tetradecanoyl-CoA (n-C14:0CoA)  (cytosol)
   Genes: WP_054968159.1

24. Methylmalonate semialdehyde dehydrogenase
   CoA + NAD+ + 2R 2 Methyl 3 oxopropanoate -> CO2 + NADH + Propanoyl-CoA  (cytosol)
   Genes: WP_054970198.1

25. Nicotinate phosphoribosyltransferase
   Nicotinate D-ribonucleotide + Diphosphate <-> H+ + Nicotinate + 5-Phospho-alpha-D-ribose 1-diphosphate  (cytosol)
   Genes: WP_083486198.1

26. OP4ENH3, EC 4.2.1.80
   H2O + 2-Oxopent-4-enoate -> 4-Hydroxy-2-oxopentanoate  (cytosol)

27. HOPNTAL3, EC 4.1.3.39
   4-Hydroxy-2-oxopentanoate -> Acetaldehyde + Pyruvate  (cytosol)

28. Phosphoglycerate kinase
   3-Phospho-D-glyceroyl phosphate + ADP <-> 3-Phospho-D-glycerate + ATP  (cytosol)
   Genes: WP_054967393.1

29. Phosphoglycerate mutase, EC 5.4.2.12
   3-Phospho-D-glycerate <-> D-Glycerate 2-phosphate  (cytosol)
   Genes: WP_054967395.1 or WP_054969502.1 or WP_083486549.1

Genes: WP_054970762.1, WP_083486017.1, WP_054968669.1, WP_054969807.1, WP_054970066.1, WP_054967741.1, WP_054970111.1, WP_054970042.1, WP_054968321.1, WP_054970110.1, WP_083486205.1, WP_054967981.1, WP_054967369.1, WP_054968159.1, WP_054970198.1, WP_083486198.1, WP_054967393.1, WP_054967395.1, WP_054969502.1, WP_083486549.1, WP_054967607.1